Vedolizumab therapy for inflammatory bowel disease
Sus scrofa pathway, WikiPathways WP5512
This pathway was inferred from Homo sapiens pathway WP5512.gpml (WP5512_r140911) with a 88.0% conversion rate.
Classified as: inflammatory bowel disease; ulcerative colitis; endothelial cell of vascular tree; Crohn's disease; lymphocyte

"Vedolizumab is a humanized monoclonal antibody with a predominantly gastrointestinal effect. It specifically inhibits leucocyte integrin α4β7, thus preventing its interaction with mucosal vascular addressin cell adhesion molecule 1 (MAdCAM-1), which is involved in the migration of lymphocytes from the blood stream to the intestinal tissue. Vedolizumab is indicated in the treatment of moderate to severe active Crohn's disease and ulcerative colitis in adult patients with poor response, loss of response, or intolerance to conventional treatment or to tumour necrosis factor alpha (TNF-α) antagonists."  Inspired by Figure 1 in https://pubmed.ncbi.nlm.nih.gov/31470005/.  Vedolizumab is also known by its trade name, Entyvio.

Steps of the pathway:
- Vedolizumab binds ITGA4:ITGB7 complex
- Vedolizumab inhibits Adhesion and activation [nucleus]
- Vedolizumab inhibits Migration to intestinal mucosa [nucleus]
- MADCAM1 binds ITGA4:ITGB7 complex
- SELE binds SELPLG [nucleus]
- VCAM1 [nucleus] binds ITGA4:ITGB1 complex
- ICAM1 binds ITGA2:ITGB2 complex

Also drawn, without a connecting line: SELPLG; SELPLG [nucleus]; SELE

Gene products (10): ITGA4, ITGB7, ITGB1, ITGA2, ITGB2, SELPLG, SELE, ICAM1, VCAM1, MADCAM1

Small molecules: Vedolizumab (DrugBank DB09033)

Diagram labels: Intestinal tissue; Blood stream; Capture; Rolling; Lymphocyte; Vascular endothelium; Vascular endothelial cell
References:
- Eugeni Domenecha et al. (2016) Efficacy and safety of vedolizumab in the treatment of ulcerative colitis Gastroenterologia y Hepatologia.